A KEGG organism pathway
Organism: Corynebacterium pelargi (Prokaryotes > Bacteria > Actinomycetota > Corynebacterium)
Projected from a reference pathway through KEGG orthologs, so not all of it need apply to this organism.

Reactions:
- L-Alanine <=> D-Alanine (R00401, EC 5.1.1.1). Catalysed by alanine racemase: alr (CPELA_08950).
- D-Alanine => D-Alanyl-D-alanine. ATP + 2 D-Alanine <=> ADP + Orthophosphate + D-Alanyl-D-alanine (R01150, EC 6.3.2.4). Catalysed by D-alanine-D-alanine ligase: ddl (CPELA_06230).
- D-Glutamine => D-Glutamate. D-Glutamine + H2O <=> D-Glutamate + Ammonia (R01579, EC 3.5.1.2). Catalysed by phosphoribosylformylglycinamidine synthase subunit PurQ / glutaminase: purQ (CPELA_02065).
- D-Glutamate => UDP-N-acetylmuramoyl-L-alanyl-D-glutamate. ATP + UDP-N-acetylmuramoyl-L-alanine + D-Glutamate <=> ADP + Orthophosphate + UDP-N-acetylmuramoyl-L-alanyl-D-glutamate (R02783, EC 6.3.2.9). Catalysed by UDP-N-acetylmuramoylalanine--D-glutamate ligase: murD (CPELA_03795).
- L-Glutamate <=> D-Glutamate (R00260, EC 5.1.1.3). Catalysed by glutamate racemase: murI (CPELA_02500).
- LL-2,6-Diaminoheptanedioate <=> meso-2,6-Diaminoheptanedioate (R02735, EC 5.1.1.7). Catalysed by diaminopimelate epimerase: dapF (CPELA_04645).
- meso-2,6-Diaminoheptanedioate => L-Lysine. meso-2,6-Diaminoheptanedioate <=> L-Lysine + CO2 (R00451, EC 4.1.1.20). Catalysed by diaminopimelate decarboxylase: lysA1 (CPELA_03230), lysA2 (CPELA_06720).

The pathway described above: D-Amino acid metabolism - Corynebacterium pelargi
KEGG pathway cpeg00470
Class: Metabolism > Metabolism of other amino acids
